UMP biosynthesis via salvage pathway in Labilibaculum antarcticum

Class: Pyrimidine metabolism. Proteins placed by automatic annotation (unreviewed entries).

Sub-pathway: UMP from uridine
Step 1 of 1: uridine/cytidine kinase (EC 2.7.1.48). Genes: ALGA_1093 (A0A1Y1CGH4)
  cytidine + ATP = CMP + ADP + H(+) [RHEA:24674]
  uridine + ATP = UMP + ADP + H(+) [RHEA:16825]
